MapMan bin: Protein translocation > peroxisome > importomer translocation system > receptor export system > Pex1-Pex6 subcomplex > component Pex6
Species: Acer truncatum
Database: MapMan bin assignment (PLAZA 5.0)
Identifier: 23.4.1.5.1.2
Parent bin: Protein translocation > peroxisome > importomer translocation system > receptor export system > Pex1-Pex6 subcomplex

Genes assigned to this bin (1):
- Atru.chr5.1235
